Ifit3
Organism: Rattus norvegicus (translated from human by orthology)
Evidence: text mining, prediction, high-throughput screens or automatic expansion of pathway diagrams; not curated as such by hand
Identifier: Q6AYE7

Text-mined or predicted regulation:
- Transcription factors without a cited paper, each regulates transcription of Ifit3: Ebf1, Nfkb1 [ENCODE-proximal]; Hnf4a, Runx1 [PAZAR, DoRothEA confidence D]; Irf2 [HOCOMOCO, JASPAR, ReMap, DoRothEA confidence C]; Zfp644 [ReMap, DoRothEA confidence D]